L-tryptophan biosynthesis in Rhizophagus irregularis DAOM 181602=DAOM 197198

Class: Amino-acid biosynthesis. Proteins placed by automatic annotation (unreviewed entries).

Sub-pathway: L-tryptophan from chorismate
Step 4 of 5: indole-3-glycerol-phosphate synthase (EC 4.1.1.48); phosphoribosylanthranilate isomerase (EC 5.3.1.24); anthranilate synthase (EC 4.1.3.27). Genes: GLOIN_2v1606963 (U9SN33)
  1-(2-carboxyphenylamino)-1-deoxy-D-ribulose 5-phosphate + H(+) = (1S,2R)-1-C-(indol-3-yl)glycerol 3-phosphate + CO2 + H2O [RHEA:23476]
  N-(5-phospho-beta-D-ribosyl)anthranilate = 1-(2-carboxyphenylamino)-1-deoxy-D-ribulose 5-phosphate [RHEA:21540]
  chorismate + L-glutamine = anthranilate + pyruvate + L-glutamate + H(+) [RHEA:21732]
Step 5 of 5: tryptophan synthase (EC 4.2.1.20). Genes: GLOIN_2v1528086 (U9UA53)
  (1S,2R)-1-C-(indol-3-yl)glycerol 3-phosphate + L-serine = D-glyceraldehyde 3-phosphate + L-tryptophan + H2O [RHEA:10532]

Not placed at a step:
Other members. Genes: GLOIN_2v1529232 (U9SRA4)
